A KEGG organism pathway
Organism: Coniophora puteana (Eukaryotes > Fungi > Basidiomycetes > Agaricomycetes)
Derived from the reference map by orthology, which does not show that the pathway is active here.

Reactions:
* (3S)-3-Hydroxyacyl-CoA <=> trans-2,3-Dehydroacyl-CoA. (3S)-3-Hydroxyacyl-CoA <=> trans-2,3-Dehydroacyl-CoA + H2O (R02685, EC 4.2.1.17). Catalysed by enoyl-CoA hydratase: CONPUDRAFT_135940.
* (S)-Hydroxyhexanoyl-CoA <=> trans-Hex-2-enoyl-CoA. (S)-Hydroxyhexanoyl-CoA <=> trans-Hex-2-enoyl-CoA + H2O (R04749, EC 4.2.1.17). Catalysed by enoyl-CoA hydratase: CONPUDRAFT_135940.
* (S)-3-Hydroxyoctanoyl-CoA <=> trans-Oct-2-enoyl-CoA. (S)-3-Hydroxyoctanoyl-CoA <=> trans-Oct-2-enoyl-CoA + H2O (R04746, EC 4.2.1.17). Catalysed by enoyl-CoA hydratase: CONPUDRAFT_135940.
* (S)-Hydroxydecanoyl-CoA <=> trans-Dec-2-enoyl-CoA. (S)-Hydroxydecanoyl-CoA <=> trans-Dec-2-enoyl-CoA + H2O (R04744, EC 4.2.1.17). Catalysed by enoyl-CoA hydratase: CONPUDRAFT_135940.
* (S)-3-Hydroxydodecanoyl-CoA <=> 2-trans-Dodecenoyl-CoA. (S)-3-Hydroxydodecanoyl-CoA <=> 2-trans-Dodecenoyl-CoA + H2O (R04170, EC 4.2.1.17). Catalysed by enoyl-CoA hydratase: CONPUDRAFT_135940.
* (S)-3-Hydroxytetradecanoyl-CoA <=> trans-Tetradec-2-enoyl-CoA. (S)-3-Hydroxytetradecanoyl-CoA <=> trans-Tetradec-2-enoyl-CoA + H2O (R04740, EC 4.2.1.17). Catalysed by enoyl-CoA hydratase: CONPUDRAFT_135940.
* (S)-3-Hydroxyhexadecanoyl-CoA <=> trans-Hexadec-2-enoyl-CoA. (S)-3-Hydroxyhexadecanoyl-CoA <=> trans-Hexadec-2-enoyl-CoA + H2O (R04738, EC 4.2.1.17). Catalysed by enoyl-CoA hydratase: CONPUDRAFT_135940.
* Palmitoyl-CoA => Hexadecanoic acid. Palmitoyl-CoA + H2O <=> CoA + Hexadecanoic acid (R01274, EC 3.1.2.22). Catalysed by palmitoyl-protein thioesterase: CONPUDRAFT_136384.
* Very-long-chain 3-oxoacyl-CoA => Very-long-chain (3R)-3-hydroxyacyl-CoA. Very-long-chain (3R)-3-hydroxyacyl-CoA + NADP+ <=> Very-long-chain 3-oxoacyl-CoA + NADPH + H+ (R10826, EC 1.1.1.330). Catalysed by 17beta-estradiol 17-dehydrogenase / very-long-chain 3-oxoacyl-CoA reductase: CONPUDRAFT_169318.
* Very-long-chain (3R)-3-hydroxyacyl-CoA => Very-long-chain trans-2,3-dehydroacyl-CoA. Very-long-chain (3R)-3-hydroxyacyl-CoA <=> Very-long-chain trans-2,3-dehydroacyl-CoA + H2O (R10827, EC 4.2.1.134). Catalysed by very-long-chain (3R)-3-hydroxyacyl-CoA dehydratase: CONPUDRAFT_101959.
* Very-long-chain trans-2,3-dehydroacyl-CoA => Long-chain acyl-CoA. Very-long-chain acyl-CoA + NADP+ <=> Very-long-chain trans-2,3-dehydroacyl-CoA + NADPH + H+ (R10828, EC 1.3.1.93). Catalysed by very-long-chain enoyl-CoA reductase: CONPUDRAFT_99121.

Name of this pathway: Fatty acid elongation - Coniophora puteana
KEGG pathway cput00062
Class: Metabolism > Lipid metabolism
